MapMan bin: Protein biosynthesis > translation initiation > eIF2A-eIF5B initiator tRNA carrier complex
Species: Manihot esculenta
Database: MapMan bin assignment (MapMan store resource 540)
Identifier: 17.3.3
Parent bin: Protein biosynthesis > translation initiation
Child terms with annotated genes: Protein biosynthesis > translation initiation > eIF2A-eIF5B initiator tRNA carrier complex > component eIF2A (1); Protein biosynthesis > translation initiation > eIF2A-eIF5B initiator tRNA carrier complex > Met-tRNA positioning component eIF5B (1)

Protein biosynthesis > translation initiation > eIF2A-eIF5B initiator tRNA carrier complex > component eIF2A (1):
manes.04g036200

Protein biosynthesis > translation initiation > eIF2A-eIF5B initiator tRNA carrier complex > Met-tRNA positioning component eIF5B (1):
LOC110607364
